Molybdopterin biosynthesis in Cohnella candidum 18JY8-7

Genome GCF_003713065.1 (Bacilli); 11 of 12 orthologous groups present.

- ModA, ABC-type molybdate transport system, periplasmic component (COG0725): EAV92_RS06285 (WP_241158536.1, 251 aa)
- ModB, ABC-type molybdate transport system, permease component (COG4149): EAV92_RS05735 (WP_123040175.1, 220 aa)
- MoaA, GTP 3',8-cyclase MoaA (COG2896; EC 4.1.99.22): EAV92_RS10535 (WP_123041043.1, 338 aa)
  GTP + AH2 + S-adenosyl-L-methionine = (8S)-3',8-cyclo-7,8-dihydroguanosine 5'-triphosphate + 5'-deoxyadenosine + L-methionine + A + H(+)
- MoaC, Molybdenum cofactor biosynthesis enzyme MoaC (COG0315; EC 4.6.1.17): EAV92_RS15085 (WP_123041867.1, 162 aa)
  (8S)-3',8-cyclo-7,8-dihydroguanosine 5'-triphosphate = cyclic pyranopterin phosphate + diphosphate
- MoaE, Molybdopterin synthase catalytic subunit MoaE (COG0314; EC 2.8.1.12): EAV92_RS25035 (WP_123041350.1, 240 aa)
  2 [molybdopterin-synthase sulfur-carrier protein]-C-terminal-Gly-aminoethanethioate + cyclic pyranopterin phosphate + H2O = molybdopterin + 2 [molybdopterin-synthase sulfur-carrier protein]-C-terminal Gly-Gly + 2 H(+)
- MoaD, Molybdopterin synthase sulfur carrier subunit MoaD (COG1977; EC 2.8.1.12): EAV92_RS17955 (WP_123042364.1, 91 aa), EAV92_RS25035 (WP_123041350.1, 240 aa)
  2 [molybdopterin-synthase sulfur-carrier protein]-C-terminal-Gly-aminoethanethioate + cyclic pyranopterin phosphate + H2O = molybdopterin + 2 [molybdopterin-synthase sulfur-carrier protein]-C-terminal Gly-Gly + 2 H(+)
- MobA, Molybdopterin-guanine dinucleotide biosynthesis protein A (COG0746; EC 2.7.7.77): EAV92_RS03100 (WP_123039714.1, 206 aa), EAV92_RS10690 (WP_164472724.1, 204 aa)
  Mo-molybdopterin + GTP + H(+) = Mo-molybdopterin guanine dinucleotide + diphosphate
- MobB, Molybdopterin-guanine dinucleotide biosynthesis adapter protein (COG1763): EAV92_RS03110 (WP_164472617.1, 170 aa)
- ThiF, Molybdopterin biosynthesis adenylyltransferase (COG0476; EC 2.7.7.80): EAV92_RS17950 (WP_123042363.1, 340 aa)
  [molybdopterin-synthase sulfur-carrier protein]-C-terminal Gly-Gly + ATP + H(+) = [molybdopterin-synthase sulfur-carrier protein]-C-terminal Gly-Gly-AMP + diphosphate
- MoeA, Molybdopterin Mo-transferase (COG0303; EC 2.10.1.1): EAV92_RS03105 (WP_123039715.1, 426 aa), EAV92_RS15075 (WP_123041865.1, 352 aa)
  adenylyl-molybdopterin + molybdate = Mo-molybdopterin + AMP + H(+)
- MoaB, Molybdopterin adenylyltransferase MoaB/MogA (COG0521; EC 2.7.7.75): EAV92_RS14315 (WP_123041735.1, 174 aa), EAV92_RS15080 (WP_123041866.1, 164 aa)
  molybdopterin + ATP + H(+) = adenylyl-molybdopterin + diphosphate
Not found in this genome: ModC (COG4148)
